Pathway: Bacterial secretion system - Burkholderia orbicola
KEGG pathway bcm03070
Organism: Burkholderia orbicola (Prokaryotes > Bacteria > Betaproteobacteria > Burkholderia)
Genes are placed on KEGG's reference pathway by orthology. The organism may not use every step.
Class: Environmental Information Processing > Membrane transport

Gram-negative bacteria secrete a wide range of proteins whose functions include biogenesis of organelles, such as pilli and flagella, nutrient acquisition, virulence, and efflux of drugs and other toxins. Six distinct secretion systems have been shown to mediate protein export through the inner and outer membranes of Gram-negative bacteria. These pathways are highly conserved throughout the Gram-negative bacterial species. In Gram-positive bacteria, secreted proteins are commonly translocated across the single membrane by the Sec pathway or the two-arginine (Tat) pathway.

Genes:
* Bcenmc03_3333: outer membrane efflux protein [K12340]
* Bcenmc03_5005: outer membrane efflux protein [K12340]
* Bcenmc03_5578: outer membrane efflux protein [K12340]
* Bcenmc03_5004: type I secretion membrane fusion protein, HlyD family [K11003]
* Bcenmc03_5003: type I secretion system ATPase [K11004]
* Bcenmc03_5430: type III secretion outer membrane pore, YscC/HrcC family [K03219]
* Bcenmc03_5918: type III secretion outer membrane pore, YscC/HrcC family [K03219]
* Bcenmc03_5921: type II/III secretion system family protein [K03219]
* Bcenmc03_5434: type III secretion apparatus lipoprotein, YscJ/HrcJ family [K03222]
* Bcenmc03_5936: type III secretion apparatus lipoprotein, YscJ/HrcJ family [K03222]
* Bcenmc03_5444: Yop virulence translocation R [K03226]
* Bcenmc03_5928: Yop virulence translocation R [K03226]
* Bcenmc03_5429: type III secretion protein, HrpO family [K03227]
* Bcenmc03_5927: type III secretion protein, HrpO family [K03227]
* Bcenmc03_5439: type III secretion protein SpaR/YscT/HrcT [K03228]
* Bcenmc03_5941: type III secretion protein SpaR/YscT/HrcT [K03228]
* Bcenmc03_5440: type III secretion exporter [K03229]
* Bcenmc03_5932: type III secretion exporter [K03229]
* Bcenmc03_5428: type III secretion FHIPEP protein [K03230]
* Bcenmc03_5931: type III secretion protein, HrcV family [K03230]
* Bcenmc03_5437: type III secretion apparatus H+-transporting two-sector ATPase [K03224; EC 7.4.2.8]
* Bcenmc03_5939: type III secretion apparatus H+-transporting two-sector ATPase [K03224; EC 7.4.2.8]
* Bcenmc03_5445: type III secretion system apparatus protein YscQ/HrcQ [K03225]
* Bcenmc03_5929: type III secretion system apparatus protein YscQ/HrcQ [K03225]
* Bcenmc03_5436: type III secretion apparatus protein, HrpE/YscL family [K03223]
* Bcenmc03_5938: type III secretion apparatus protein, HrpE/YscL family [K03223]
* Bcenmc03_0081: general secretion pathway protein
* Bcenmc03_0078: conserved hypothetical protein [K02452]
* Bcenmc03_0079: general secretion pathway protein F [K02455]
* Bcenmc03_0077: general secretion pathway protein G [K02456]
* Bcenmc03_0076: general secretion pathway protein H [K02457]
* Bcenmc03_0075: general secretion pathway protein I [K02458]
* Bcenmc03_0074: putative general secretion pathway protein J [K02459]
* Bcenmc03_0073: General secretion pathway protein K [K02460]
* Bcenmc03_0072: general secretion pathway protein L [K02461]
* Bcenmc03_0071: General secretion pathway M protein [K02462]
* Bcenmc03_0080: general secretory pathway protein E [K02454; EC 7.4.2.8]
* Bcenmc03_0688: protein-export membrane protein SecD [K03072]
* Bcenmc03_0687: protein-export membrane protein SecF [K03074]
* Bcenmc03_0313: preprotein translocase, SecE subunit [K03073]
* Bcenmc03_2274: preprotein translocase, SecG subunit [K03075]
* Bcenmc03_0347: preprotein translocase, SecY subunit [K03076]
* Bcenmc03_0689: preprotein translocase, YajC subunit [K03210]
* Bcenmc03_3181: 60 kDa inner membrane insertion protein [K03217]
* Bcenmc03_0539: preprotein translocase, SecA subunit [K03070; EC 7.4.2.8]
* Bcenmc03_2820: signal recognition particle-docking protein FtsY [K03110]
* Bcenmc03_2865: protein-export protein SecB [K03071]
* Bcenmc03_0560: signal recognition particle protein [K03106; EC 3.6.5.4]
* Bcenmc03_0415: twin-arginine translocation protein, TatA/E family subunit [K03116]
* Bcenmc03_0416: twin-arginine translocation protein, TatB subunit [K03117]
* Bcenmc03_0417: Sec-independent protein translocase, TatC subunit [K03118]
* Bcenmc03_4203: Lytic transglycosylase catalytic [K03194]
* Bcenmc03_5443: Lytic transglycosylase catalytic [K03194]
* Bcenmc03_4202: Conjugal transfer protein TrbC [K03197]
* Bcenmc03_4201: type IV secretory pathway VirB3 family protein [K03198]
* Bcenmc03_4198: P-type DNA transfer protein VirB5 [K03200]
* Bcenmc03_4196: Conjugal transfer protein TrbG/VirB9/CagX [K03204]
* Bcenmc03_4199: TrbL/VirB6 plasmid conjugal transfer protein [K03201]
* Bcenmc03_4197: VirB8 family protein [K03203]
* Bcenmc03_4195: conjugation TrbI family protein [K03195]
* Bcenmc03_4200: type IV secretion/conjugal transfer ATPase, VirB4 family [K03199; EC 7.4.2.8]
* Bcenmc03_4194: P-type DNA transfer ATPase VirB11 [K03196; EC 7.4.2.8]
* Bcenmc03_4192: TRAG family protein [K03205; EC 7.4.2.8]
* Bcenmc03_0434: type VI secretion system Vgr family protein [K11904]
* Bcenmc03_2209: type VI secretion system Vgr family protein [K11904]
* Bcenmc03_2668: type VI secretion system Vgr family protein [K11904]
* Bcenmc03_3777: type VI secretion system Vgr family protein [K11904]
* Bcenmc03_4520: type VI secretion system Vgr family protein [K11904]
* Bcenmc03_5259: type VI secretion system Vgr family protein [K11904]
* Bcenmc03_0447: type VI secretion system effector, Hcp1 family [K11903]
* Bcenmc03_0443: conserved hypothetical protein [K11906]
* Bcenmc03_0459: type VI secretion protein IcmF [K11891]
* Bcenmc03_0441: conserved hypothetical protein [K11892]
* Bcenmc03_0451: type VI secretion ATPase, ClpV1 family [K11907]
* Bcenmc03_2206: type VI secretion system Vgr family protein
* Bcenmc03_4492: type VI secretion system Vgr family protein
